Organism: Homo sapiens
Modification: phosphorylation
Evidence: text mining, prediction, high-throughput screens or automatic expansion of pathway diagrams; not curated as such by hand; the effect may be indirect

Proteins and sites reported downstream:
- ARID3A: Ser77 [PhosphoNetworks]; Ser81 [PhosphoNetworks]
- BAD: Ser25 [PhosphoNetworks]
- CAMKK1: Ser475 [PhosphoNetworks]
- EIF2B5: Ser540 [PhosphoNetworks]
- GPBP1L1: Ser49 [PhosphoNetworks]
- HLCS: Ser79 [PhosphoNetworks]
- KHDRBS1: Ser70 [PhosphoNetworks]; Thr77 [PhosphoNetworks]
- MATR3: Ser22 [PhosphoNetworks]; Ser234 [PhosphoNetworks]; Ser598 [PhosphoNetworks]; Ser673 [PhosphoNetworks]
- MDM2: Ser262 [PhosphoNetworks]
- NFATC4: Ser272 [PhosphoNetworks]
- PPP1R13L: Ser113 [PhosphoNetworks]; Ser183 [PhosphoNetworks]
- PRDM10: Ser418 [PhosphoNetworks]
- PRKACA: Thr198 [PhosphoNetworks]
- RPA1: Ser384 [PhosphoNetworks]
- SAFB2: Ser109 [PhosphoNetworks]; Ser245 [PhosphoNetworks]
- SUB1: Ser11 [PhosphoNetworks]
- TRIM28: Ser26 [PhosphoNetworks]; Ser50 [PhosphoNetworks]; Ser471 [PhosphoNetworks]; Ser473 [PhosphoNetworks]; Thr599 [PhosphoNetworks]; Ser612 [PhosphoNetworks]; Ser683 [PhosphoNetworks]
- U2AF1: Ser61 [PhosphoNetworks]
- XPO1: Ser1055 [PhosphoNetworks]
- ZFP36: Ser186 [PhosphoNetworks]
- ZMYM3: Thr62 [PhosphoNetworks]; Ser220 [PhosphoNetworks]

Upstream protein: CLK2
Protein name: Dual specificity protein kinase CLK2